Organism: Heterocephalus glaber
Source: Rat Genome Database Pathway Ontology annotations
Evidence codes: ISO sequence orthology

Genes annotated directly: ISO from SMPDB (14):
- Acads (acyl-CoA dehydrogenase short chain)
- Acadm (acyl-CoA dehydrogenase medium chain)
- Echs1 (enoyl-CoA hydratase, short chain 1)
- Hadha (hydroxyacyl-CoA dehydrogenase trifunctional multienzyme complex subunit alpha)
- Acsl1 (acyl-CoA synthetase long chain family member 1)
- Acaa2 (acetyl-CoA acyltransferase 2)
- Acat1 (acetyl-CoA acetyltransferase 1)
- Acadl (acyl-CoA dehydrogenase long chain)
- Cpt2 (carnitine palmitoyltransferase 2)
- Cpt1a (carnitine palmitoyltransferase 1A)
- Gcdh (glutaryl-CoA dehydrogenase)
- Hadhb (hydroxyacyl-CoA dehydrogenase trifunctional multienzyme complex subunit beta)
- Acadvl (acyl-CoA dehydrogenase very long chain)
- Acadsb (acyl-CoA dehydrogenase short/branched chain)

Pathway: trifunctional protein deficiency pathway
Trifunctional protein deficiency is caused by alteration in the fatty acid beta degradation pathway. Specifically, mutations in the alpha and beta subunits of the mitochondrial enzyme that catalyzes the last three steps, have been linked to this inherited metabolic condition.
Identifier: PW:0001627
Parent terms: is a inborn error of lipid metabolism pathway
